Pathway: Sulfur metabolism - Prochlorococcus sp. MIT 0604
KEGG pathway prc00920
Organism: Prochlorococcus sp. MIT 0604 (Prokaryotes > Bacteria > Cyanobacteriota > Prochlorococcus)
Genes are placed on KEGG's reference pathway by orthology. The organism may not use every step.
Class: Metabolism > Energy metabolism

[Assimilatory sulfate reduction, sulfate => H2S (module M00176, complete in this genome)]
1) Sulfate <=> Adenylyl sulfate. ATP + Sulfate <=> Diphosphate + Adenylyl sulfate (R00529, EC 2.7.7.4). Catalysed by sulfate adenylyltransferase: EW14_0271.
2) Adenylyl sulfate => 3'-Phosphoadenylyl sulfate. ATP + Adenylyl sulfate <=> ADP + 3'-Phosphoadenylyl sulfate (R00509, EC 2.7.1.25). Catalysed by adenylylsulfate kinase: EW14_0209.
3) 3'-Phosphoadenylyl sulfate => Sulfite. Thioredoxin + 3'-Phosphoadenylyl sulfate <=> Thioredoxin disulfide + Sulfite + Adenosine 3',5'-bisphosphate (R02021, EC 1.8.4.8). Catalysed by phosphoadenosine phosphosulfate reductase: EW14_0101.
4) Sulfite <=> Hydrogen sulfide. Hydrogen sulfide + 6 Oxidized ferredoxin + 3 H2O <=> Sulfite + 6 Reduced ferredoxin + 6 H+ (R00859, EC 1.8.7.1). Catalysed by sulfite reductase (ferredoxin): EW14_0847.

[Cysteine biosynthesis, serine => cysteine (module M00021, complete in this genome)]
1) L-Serine => O-Acetyl-L-serine. L-Serine + Acetyl-CoA <=> O-Acetyl-L-serine + CoA (R00586, EC 2.3.1.30). Catalysed by serine O-acetyltransferase: EW14_1995.
2) O-Acetyl-L-serine + Hydrogen sulfide => L-Cysteine. O-Acetyl-L-serine + Hydrogen sulfide <=> L-Cysteine + Acetate (R00897, EC 2.5.1.47). Catalysed by cysteine synthase: EW14_0149, EW14_0444.

[Further reactions]
- Sulfate <=> Adenylyl sulfate. ADP + Sulfate <=> Orthophosphate + Adenylyl sulfate (R00530, EC 2.7.7.5). Catalysed by sulfate adenylyltransferase (ADP) / ATP adenylyltransferase: EW14_1018.
- 3'-Phosphoadenylyl sulfate => Adenylyl sulfate. 3'-Phosphoadenylyl sulfate + H2O <=> Adenylyl sulfate + Orthophosphate (R00508, EC 3.1.3.7). Catalysed by 3'(2'), 5'-bisphosphate nucleotidase: EW14_1441.
- O-Succinyl-L-homoserine + Hydrogen sulfide => Succinate + L-Homocysteine. O-Succinyl-L-homoserine + Hydrogen sulfide <=> L-Homocysteine + Succinate (R01288, EC 2.5.1.48). Catalysed by cystathionine gamma-synthase: EW14_0445.
- L-Homoserine => O-Succinyl-L-homoserine. Succinyl-CoA + L-Homoserine <=> CoA + O-Succinyl-L-homoserine (R01777, EC 2.3.1.46). Catalysed by homoserine O-succinyltransferase/O-acetyltransferase: EW14_0690.

[Modules complete in this genome]
- Cysteine biosynthesis, serine => cysteine (M00021)
- Assimilatory sulfate reduction, sulfate => H2S (M00176)
